Riboflavin biosynthesis in Mycolicibacterium confluentis

Class: Cofactor biosynthesis. Proteins placed by automatic annotation (unreviewed entries).

Sub-pathway: 2-hydroxy-3-oxobutyl phosphate from D-ribulose 5-phosphate
Step 1 of 1: 3,4-dihydroxy-2-butanone-4-phosphate synthase (EC 4.1.99.12); GTP cyclohydrolase II (EC 3.5.4.25). Genes: ribAB (MCNF_25650, A0A7I7XXB0)
  D-ribulose 5-phosphate = (2S)-2-hydroxy-3-oxobutyl phosphate + formate + H(+) [RHEA:18457]
  GTP + 4 H2O = 2,5-diamino-6-hydroxy-4-(5-phosphoribosylamino)-pyrimidine + formate + 2 phosphate + 3 H(+) [RHEA:23704]

Sub-pathway: 5-amino-6-(D-ribitylamino)uracil from GTP
Step 2 of 4: diaminohydroxyphosphoribosylaminopyrimidine deaminase (EC 3.5.4.26); 5-amino-6-(5-phosphoribosylamino)uracil reductase (EC 1.1.1.193). Genes: ribD (MCNF_25690, A0A7I7XXT7)
  2,5-diamino-6-hydroxy-4-(5-phosphoribosylamino)-pyrimidine + H2O + H(+) = 5-amino-6-(5-phospho-D-ribosylamino)uracil + NH4(+) [RHEA:21868]
  5-amino-6-(5-phospho-D-ribitylamino)uracil + NADP(+) = 5-amino-6-(5-phospho-D-ribosylamino)uracil + NADPH + H(+) [RHEA:17845]

Sub-pathway: riboflavin from 2-hydroxy-3-oxobutyl phosphate and 5-amino-6-(D-ribitylamino)uracil
Step 1 of 2: 6,7-dimethyl-8-ribityllumazine synthase (EC 2.5.1.78). Genes: ribH (MCNF_25640, A0A7I7XXC1)
  (2S)-2-hydroxy-3-oxobutyl phosphate + 5-amino-6-(D-ribitylamino)uracil = 6,7-dimethyl-8-(1-D-ribityl)lumazine + phosphate + 2 H2O + H(+) [RHEA:26152]

Not placed at a step:
Other members. Genes: MCNF_23210 (A0A7I7XWN6), MCNF_43930 (A0A7I7Y2B6), MCNF_54210 (A0A7I7Y566)
